MapMan bin: Protein modification > glycosylation > N-linked glycosylation > dolichol-phosphate-linked oligosaccharide precursor assembly > alpha-1,3-glucosyltransferase (ALG8)
Species: Erigeron canadensis
Database: MapMan bin assignment (PLAZA 5.0)
Identifier: 18.1.1.4.10
Parent bin: Protein modification > glycosylation > N-linked glycosylation > dolichol-phosphate-linked oligosaccharide precursor assembly

Genes assigned to this bin (1):
- ECA236G1181
